# Photosynthesis > photophosphorylation > chlororespiration > NADH dehydrogenase-like (NDH) complex > assembly and maintenance > assembly factor (PQL3)

Organism: Schrenkiella parvula
Source: MapMan bin assignment (PLAZA 5.0)

Genes assigned to this bin (1):
- Sp5g21340

Identifier: 1.1.8.1.6.11
Parent bin: Photosynthesis > photophosphorylation > chlororespiration > NADH dehydrogenase-like (NDH) complex > assembly and maintenance
